L-kynurenine degradation in Allopusillimonas soli

Class: Amino-acid degradation. Proteins placed by automatic annotation (unreviewed entries).

Sub-pathway: L-alanine and anthranilate from L-kynurenine
Step 1 of 1: kynureninase (EC 3.7.1.3). Genes: kynU (H0A68_09445, A0A853FGG6)
  3-hydroxy-L-kynurenine + H2O = 3-hydroxyanthranilate + L-alanine + H(+) [RHEA:25143]
  L-kynurenine + H2O = anthranilate + L-alanine + H(+) [RHEA:16813]
